FMN biosynthesis in Anaerosphaera aminiphila DSM 21120

Class: Cofactor biosynthesis. Proteins placed by automatic annotation (unreviewed entries).

Sub-pathway: FMN from riboflavin (ATP route)
Step 1 of 1: riboflavin kinase (EC 2.7.1.26); FAD synthase (EC 2.7.7.2). Genes: SAMN02745245_00117 (A0A1M5NYZ2)
  riboflavin + ATP = FMN + ADP + H(+) [RHEA:14357]
  FMN + ATP + H(+) = FAD + diphosphate [RHEA:17237]
